Riboflavin biosynthesis in Pseudoponticoccus marisrubri

Class: Cofactor biosynthesis. Proteins placed by automatic annotation (unreviewed entries).

Sub-pathway: 2-hydroxy-3-oxobutyl phosphate from D-ribulose 5-phosphate
Step 1 of 1: 3,4-dihydroxy-2-butanone-4-phosphate synthase (EC 4.1.99.12). Genes: ribB (AVJ23_00605, A0A0W7WNU7)
  D-ribulose 5-phosphate = (2S)-2-hydroxy-3-oxobutyl phosphate + formate + H(+) [RHEA:18457]

Sub-pathway: 5-amino-6-(D-ribitylamino)uracil from GTP
Step 1 of 4: GTP cyclohydrolase II (EC 3.5.4.25). Genes: ribA (AVJ23_03010, A0A0W7WQ49)
  GTP + 4 H2O = 2,5-diamino-6-hydroxy-4-(5-phosphoribosylamino)-pyrimidine + formate + 2 phosphate + 3 H(+) [RHEA:23704]
Step 2 of 4: diaminohydroxyphosphoribosylaminopyrimidine deaminase (EC 3.5.4.26); 5-amino-6-(5-phosphoribosylamino)uracil reductase (EC 1.1.1.193). Genes: AVJ23_18625 (A0A0W7WFD5)
  2,5-diamino-6-hydroxy-4-(5-phosphoribosylamino)-pyrimidine + H2O + H(+) = 5-amino-6-(5-phospho-D-ribosylamino)uracil + NH4(+) [RHEA:21868]
  5-amino-6-(5-phospho-D-ribitylamino)uracil + NADP(+) = 5-amino-6-(5-phospho-D-ribosylamino)uracil + NADPH + H(+) [RHEA:17845]

Sub-pathway: riboflavin from 2-hydroxy-3-oxobutyl phosphate and 5-amino-6-(D-ribitylamino)uracil
Step 1 of 2: 6,7-dimethyl-8-ribityllumazine synthase (EC 2.5.1.78). Genes: ribH (AVJ23_00600, A0A0W7WNW7)
  (2S)-2-hydroxy-3-oxobutyl phosphate + 5-amino-6-(D-ribitylamino)uracil = 6,7-dimethyl-8-(1-D-ribityl)lumazine + phosphate + 2 H2O + H(+) [RHEA:26152]
